Cobalamin transport and metabolism - Pseudoprevotella muciniphila
KEGG pathway alq04980
Organism: Pseudoprevotella muciniphila (Prokaryotes > Bacteria > Bacteroidota > Pseudoprevotella)
Derived from the reference map by orthology, which does not show that the pathway is active here.
Class: Organismal Systems > Digestive system

[Interactions and regulation (reference wiring, genes placed by orthology)]
  Key: -> activation, -| inhibition, => induced expression, =| repressed expression, --- binding, -+- dissociation, ..> indirect effect, -/- lost interaction, ... state change.
  C7Y71_008130 [MMAB] -> Cob(II)alamin (binding/association)

[Genes]
  C7Y71_008130: cob(I)yrinic acid a,c-diamide adenosyltransferase [K00798; EC 2.5.1.17]
  metH (C7Y71_011280): methionine synthase [K00548; EC 2.1.1.13]
